Pathway: Fatty acid biosynthesis - Oleiphilus messinensis
KEGG pathway ome00061
Organism: Oleiphilus messinensis (Prokaryotes > Bacteria > other Gammaproteobacteria > Oleiphilus)
Genes are placed on KEGG's reference pathway by orthology. The organism may not use every step.
Class: Metabolism > Lipid metabolism

Fatty acid biosynthesis, elongation (module M00083, complete in this genome):
Step 1: Acetyl-[acyl-carrier protein] + Malonyl-[acyl-carrier protein] => Acetoacetyl-[acp]. Acetyl-[acyl-carrier protein] + Malonyl-[acyl-carrier protein] <=> Acetoacetyl-[acp] + CO2 + Acyl-carrier protein (R04355, EC 2.3.1.179, 2.3.1.41). Catalysed by 3-oxoacyl-[acyl-carrier-protein] synthase I: OLMES_1021, OLMES_1087, OLMES_2595, OLMES_4843, OLMES_4849; 3-oxoacyl-[acyl-carrier-protein] synthase II: OLMES_1018, OLMES_2226.
Step 2: Acetoacetyl-[acp] <=> (3R)-3-Hydroxybutanoyl-[acyl-carrier protein]. (3R)-3-Hydroxybutanoyl-[acyl-carrier protein] + NADP+ <=> Acetoacetyl-[acp] + NADPH + H+ (R04533, EC 1.1.1.100). Catalysed by 3-oxoacyl-[acyl-carrier protein] reductase: OLMES_1019, fabG (OLMES_2224), OLMES_4296, OLMES_4371.
Step 3: (3R)-3-Hydroxybutanoyl-[acyl-carrier protein] <=> But-2-enoyl-[acyl-carrier protein]. (3R)-3-Hydroxybutanoyl-[acyl-carrier protein] <=> But-2-enoyl-[acyl-carrier protein] + H2O (R04428, EC 4.2.1.59). Catalysed by 3-hydroxyacyl-[acyl-carrier protein] dehydratase / trans-2-decenoyl-[acyl-carrier protein] isomerase: fabA2 (OLMES_2594), fabA1 (OLMES_3772); 3-hydroxyacyl-[acyl-carrier-protein] dehydratase: fabZ (OLMES_1981).
Step 4: But-2-enoyl-[acyl-carrier protein] <=> Butyryl-[acp]. Butyryl-[acp] + NAD+ <=> But-2-enoyl-[acyl-carrier protein] + NADH + H+ (R04429, EC 1.3.1.9). Catalysed by enoyl-[acyl-carrier protein] reductase I: fabI (OLMES_3048). Alternatively: Butyryl-[acp] + NADP+ <=> But-2-enoyl-[acyl-carrier protein] + NADPH + H+ (R04430, EC 1.3.1.10). Catalysed by enoyl-[acyl-carrier protein] reductase I: fabI.
Step 5: Butyryl-[acp] + Malonyl-[acyl-carrier protein] => 3-Oxohexanoyl-[acp]. Butyryl-[acp] + Malonyl-[acyl-carrier protein] <=> 3-Oxohexanoyl-[acp] + CO2 + Acyl-carrier protein (R04952, EC 2.3.1.179, 2.3.1.41). Catalysed by 3-oxoacyl-[acyl-carrier-protein] synthase I: OLMES_1021, OLMES_1087, OLMES_2595, OLMES_4843, OLMES_4849; 3-oxoacyl-[acyl-carrier-protein] synthase II: OLMES_1018, OLMES_2226.
Step 6: 3-Oxohexanoyl-[acp] <=> (3R)-3-Hydroxyhexanoyl-[acyl-carrier protein]. (3R)-3-Hydroxyhexanoyl-[acyl-carrier protein] + NADP+ <=> 3-Oxohexanoyl-[acp] + NADPH + H+ (R04953, EC 1.1.1.100). Catalysed by 3-oxoacyl-[acyl-carrier protein] reductase: OLMES_1019, fabG, OLMES_4296, OLMES_4371.
Step 7: (3R)-3-Hydroxyhexanoyl-[acyl-carrier protein] <=> trans-Hex-2-enoyl-[acp]. (3R)-3-Hydroxyhexanoyl-[acyl-carrier protein] <=> trans-Hex-2-enoyl-[acp] + H2O (R04954, EC 4.2.1.59). Catalysed by 3-hydroxyacyl-[acyl-carrier protein] dehydratase / trans-2-decenoyl-[acyl-carrier protein] isomerase: fabA2, fabA1; 3-hydroxyacyl-[acyl-carrier-protein] dehydratase: fabZ.
Step 8: trans-Hex-2-enoyl-[acp] <=> Hexanoyl-[acp]. Hexanoyl-[acp] + NAD+ <=> trans-Hex-2-enoyl-[acp] + NADH + H+ (R04955, EC 1.3.1.9). Catalysed by enoyl-[acyl-carrier protein] reductase I: fabI. Alternatively: Hexanoyl-[acp] + NADP+ <=> trans-Hex-2-enoyl-[acp] + NADPH + H+ (R04956, EC 1.3.1.10). Catalysed by enoyl-[acyl-carrier protein] reductase I: fabI.
Step 9: Hexanoyl-[acp] + Malonyl-[acyl-carrier protein] => 3-Oxooctanoyl-[acp]. Hexanoyl-[acp] + Malonyl-[acyl-carrier protein] <=> 3-Oxooctanoyl-[acp] + CO2 + Acyl-carrier protein (R04957, EC 2.3.1.179, 2.3.1.41). Catalysed by 3-oxoacyl-[acyl-carrier-protein] synthase I: OLMES_1021, OLMES_1087, OLMES_2595, OLMES_4843, OLMES_4849; 3-oxoacyl-[acyl-carrier-protein] synthase II: OLMES_1018, OLMES_2226.
Step 10: 3-Oxooctanoyl-[acp] <=> (3R)-3-Hydroxyoctanoyl-[acyl-carrier protein]. (3R)-3-Hydroxyoctanoyl-[acyl-carrier protein] + NADP+ <=> 3-Oxooctanoyl-[acp] + NADPH + H+ (R04536, EC 1.1.1.100). Catalysed by 3-oxoacyl-[acyl-carrier protein] reductase: OLMES_1019, fabG, OLMES_4296, OLMES_4371.
Step 11: (3R)-3-Hydroxyoctanoyl-[acyl-carrier protein] <=> trans-Oct-2-enoyl-[acp]. (3R)-3-Hydroxyoctanoyl-[acyl-carrier protein] <=> trans-Oct-2-enoyl-[acp] + H2O (R04537, EC 4.2.1.59). Catalysed by 3-hydroxyacyl-[acyl-carrier protein] dehydratase / trans-2-decenoyl-[acyl-carrier protein] isomerase: fabA2, fabA1; 3-hydroxyacyl-[acyl-carrier-protein] dehydratase: fabZ.
Step 12: trans-Oct-2-enoyl-[acp] <=> Octanoyl-[acp]. Octanoyl-[acp] + NAD+ <=> trans-Oct-2-enoyl-[acp] + NADH + H+ (R04958, EC 1.3.1.9). Catalysed by enoyl-[acyl-carrier protein] reductase I: fabI. Alternatively: Octanoyl-[acp] + NADP+ <=> trans-Oct-2-enoyl-[acp] + NADPH + H+ (R04959, EC 1.3.1.10). Catalysed by enoyl-[acyl-carrier protein] reductase I: fabI.
Step 13: Octanoyl-[acp] + Malonyl-[acyl-carrier protein] => 3-Oxodecanoyl-[acp]. Octanoyl-[acp] + Malonyl-[acyl-carrier protein] <=> 3-Oxodecanoyl-[acp] + CO2 + Acyl-carrier protein (R04960, EC 2.3.1.179, 2.3.1.41). Catalysed by 3-oxoacyl-[acyl-carrier-protein] synthase I: OLMES_1021, OLMES_1087, OLMES_2595, OLMES_4843, OLMES_4849; 3-oxoacyl-[acyl-carrier-protein] synthase II: OLMES_1018, OLMES_2226.
Step 14: 3-Oxodecanoyl-[acp] <=> (3R)-3-Hydroxydecanoyl-[acyl-carrier protein]. (3R)-3-Hydroxydecanoyl-[acyl-carrier protein] + NADP+ <=> 3-Oxodecanoyl-[acp] + NADPH (R04534, EC 1.1.1.100). Catalysed by 3-oxoacyl-[acyl-carrier protein] reductase: OLMES_1019, fabG, OLMES_4296, OLMES_4371.
Step 15: (3R)-3-Hydroxydecanoyl-[acyl-carrier protein] <=> trans-Dec-2-enoyl-[acp]. (3R)-3-Hydroxydecanoyl-[acyl-carrier protein] <=> trans-Dec-2-enoyl-[acp] + H2O (R04535, EC 4.2.1.59). Catalysed by 3-hydroxyacyl-[acyl-carrier protein] dehydratase / trans-2-decenoyl-[acyl-carrier protein] isomerase: fabA2, fabA1; 3-hydroxyacyl-[acyl-carrier-protein] dehydratase: fabZ.
Step 16: trans-Dec-2-enoyl-[acp] <=> Decanoyl-[acp]. Decanoyl-[acp] + NAD+ <=> trans-Dec-2-enoyl-[acp] + NADH + H+ (R04961, EC 1.3.1.9). Catalysed by enoyl-[acyl-carrier protein] reductase I: fabI. Alternatively: Decanoyl-[acp] + NADP+ <=> trans-Dec-2-enoyl-[acp] + NADPH + H+ (R04962, EC 1.3.1.10). Catalysed by enoyl-[acyl-carrier protein] reductase I: fabI.
Step 17: Decanoyl-[acp] + Malonyl-[acyl-carrier protein] => 3-Oxododecanoyl-[acp]. Decanoyl-[acp] + Malonyl-[acyl-carrier protein] <=> 3-Oxododecanoyl-[acp] + CO2 + Acyl-carrier protein (R04963, EC 2.3.1.179, 2.3.1.41). Catalysed by 3-oxoacyl-[acyl-carrier-protein] synthase I: OLMES_1021, OLMES_1087, OLMES_2595, OLMES_4843, OLMES_4849; 3-oxoacyl-[acyl-carrier-protein] synthase II: OLMES_1018, OLMES_2226.
Step 18: 3-Oxododecanoyl-[acp] <=> (3R)-3-Hydroxydodecanoyl-[acyl-carrier protein]. (3R)-3-Hydroxydodecanoyl-[acyl-carrier protein] + NADP+ <=> 3-Oxododecanoyl-[acp] + NADPH + H+ (R04964, EC 1.1.1.100). Catalysed by 3-oxoacyl-[acyl-carrier protein] reductase: OLMES_1019, fabG, OLMES_4296, OLMES_4371.
Step 19: (3R)-3-Hydroxydodecanoyl-[acyl-carrier protein] <=> trans-Dodec-2-enoyl-[acp]. (3R)-3-Hydroxydodecanoyl-[acyl-carrier protein] <=> trans-Dodec-2-enoyl-[acp] + H2O (R04965, EC 4.2.1.59). Catalysed by 3-hydroxyacyl-[acyl-carrier protein] dehydratase / trans-2-decenoyl-[acyl-carrier protein] isomerase: fabA2, fabA1; 3-hydroxyacyl-[acyl-carrier-protein] dehydratase: fabZ.
Step 20: trans-Dodec-2-enoyl-[acp] <=> Dodecanoyl-[acyl-carrier protein]. Dodecanoyl-[acyl-carrier protein] + NAD+ <=> trans-Dodec-2-enoyl-[acp] + NADH + H+ (R04724, EC 1.3.1.9). Catalysed by enoyl-[acyl-carrier protein] reductase I: fabI. Alternatively: Dodecanoyl-[acyl-carrier protein] + NADP+ <=> trans-Dodec-2-enoyl-[acp] + NADPH + H+ (R04725, EC 1.3.1.10). Catalysed by enoyl-[acyl-carrier protein] reductase I: fabI.
Step 21: Dodecanoyl-[acyl-carrier protein] + Malonyl-[acyl-carrier protein] => 3-Oxotetradecanoyl-[acp]. Dodecanoyl-[acyl-carrier protein] + Malonyl-[acyl-carrier protein] <=> 3-Oxotetradecanoyl-[acp] + CO2 + Acyl-carrier protein (R04726, EC 2.3.1.179, 2.3.1.41). Catalysed by 3-oxoacyl-[acyl-carrier-protein] synthase I: OLMES_1021, OLMES_1087, OLMES_2595, OLMES_4843, OLMES_4849; 3-oxoacyl-[acyl-carrier-protein] synthase II: OLMES_1018, OLMES_2226.
Step 22: 3-Oxotetradecanoyl-[acp] <=> (3R)-3-Hydroxytetradecanoyl-[acyl-carrier protein]. (3R)-3-Hydroxytetradecanoyl-[acyl-carrier protein] + NADP+ <=> 3-Oxotetradecanoyl-[acp] + NADPH + H+ (R04566, EC 1.1.1.100). Catalysed by 3-oxoacyl-[acyl-carrier protein] reductase: OLMES_1019, fabG, OLMES_4296, OLMES_4371.
Step 23: (3R)-3-Hydroxytetradecanoyl-[acyl-carrier protein] <=> trans-Tetradec-2-enoyl-[acp]. (3R)-3-Hydroxytetradecanoyl-[acyl-carrier protein] <=> trans-Tetradec-2-enoyl-[acp] + H2O (R04568, EC 4.2.1.59). Catalysed by 3-hydroxyacyl-[acyl-carrier protein] dehydratase / trans-2-decenoyl-[acyl-carrier protein] isomerase: fabA2, fabA1; 3-hydroxyacyl-[acyl-carrier-protein] dehydratase: fabZ.
Step 24: trans-Tetradec-2-enoyl-[acp] <=> Tetradecanoyl-[acp]. Tetradecanoyl-[acp] + NAD+ <=> trans-Tetradec-2-enoyl-[acp] + NADH + H+ (R04966, EC 1.3.1.9). Catalysed by enoyl-[acyl-carrier protein] reductase I: fabI. Alternatively: Tetradecanoyl-[acp] + NADP+ <=> trans-Tetradec-2-enoyl-[acp] + NADPH + H+ (R04967, EC 1.3.1.10). Catalysed by enoyl-[acyl-carrier protein] reductase I: fabI.
Step 25: Tetradecanoyl-[acp] + Malonyl-[acyl-carrier protein] => 3-Oxohexadecanoyl-[acp]. Tetradecanoyl-[acp] + Malonyl-[acyl-carrier protein] <=> 3-Oxohexadecanoyl-[acp] + CO2 + Acyl-carrier protein (R04968, EC 2.3.1.179, 2.3.1.41). Catalysed by 3-oxoacyl-[acyl-carrier-protein] synthase I: OLMES_1021, OLMES_1087, OLMES_2595, OLMES_4843, OLMES_4849; 3-oxoacyl-[acyl-carrier-protein] synthase II: OLMES_1018, OLMES_2226.
Step 26: 3-Oxohexadecanoyl-[acp] <=> (3R)-3-Hydroxypalmitoyl-[acyl-carrier protein]. (3R)-3-Hydroxypalmitoyl-[acyl-carrier protein] + NADP+ <=> 3-Oxohexadecanoyl-[acp] + NADPH + H+ (R04543, EC 1.1.1.100). Catalysed by 3-oxoacyl-[acyl-carrier protein] reductase: OLMES_1019, fabG, OLMES_4296, OLMES_4371.
Step 27: (3R)-3-Hydroxypalmitoyl-[acyl-carrier protein] <=> trans-Hexadec-2-enoyl-[acp]. (3R)-3-Hydroxypalmitoyl-[acyl-carrier protein] <=> trans-Hexadec-2-enoyl-[acp] + H2O (R04544, EC 4.2.1.59). Catalysed by 3-hydroxyacyl-[acyl-carrier protein] dehydratase / trans-2-decenoyl-[acyl-carrier protein] isomerase: fabA2, fabA1; 3-hydroxyacyl-[acyl-carrier-protein] dehydratase: fabZ.
Step 28: trans-Hexadec-2-enoyl-[acp] <=> Hexadecanoyl-[acp]. Hexadecanoyl-[acp] + NAD+ <=> trans-Hexadec-2-enoyl-[acp] + NADH + H+ (R04969, EC 1.3.1.9). Catalysed by enoyl-[acyl-carrier protein] reductase I: fabI. Alternatively: Hexadecanoyl-[acp] + NADP+ <=> trans-Hexadec-2-enoyl-[acp] + NADPH + H+ (R04970, EC 1.3.1.10). Catalysed by enoyl-[acyl-carrier protein] reductase I: fabI.

Fatty acid biosynthesis, initiation (module M00082, partly present):
Step 1: Acetyl-CoA <=> Malonyl-CoA. Reaction R00742. No gene is listed for this step.
Step 2: Malonyl-CoA => Malonyl-[acyl-carrier protein]. Malonyl-CoA + Acyl-carrier protein <=> CoA + Malonyl-[acyl-carrier protein] (R01626, EC 2.3.1.39). Catalysed by [acyl-carrier-protein] S-malonyltransferase: OLMES_2223.
Step 3: From the substrate of step 1: Acetyl-CoA => Acetyl-[acyl-carrier protein]. Reaction R01624. No gene is listed for this step.
Step 4: Acetyl-[acyl-carrier protein] + Malonyl-[acyl-carrier protein] => Acetoacetyl-[acp]. Reaction R04355 (OLMES_1021, OLMES_1087, OLMES_2595, OLMES_4843, OLMES_4849, OLMES_1018, OLMES_2226), as in step 1 of module M00083.
* Alternative to steps 3-4: Acetyl-CoA + Malonyl-[acyl-carrier protein] => Acetoacetyl-[acp]. Acetyl-CoA + Malonyl-[acyl-carrier protein] <=> Acetoacetyl-[acp] + CoA + CO2 (R10707, EC 2.3.1.180). Catalysed by acetoacetyl-[acyl-carrier protein] synthase: OLMES_2598.

Further reactions:
* Hexadecanoic acid => Palmitoyl-CoA. ATP + Hexadecanoic acid + CoA <=> AMP + Palmitoyl-CoA + Diphosphate (R01280, EC 6.2.1.3). Catalysed by long-chain-fatty-acid---CoA ligase: OLMES_2181, OLMES_3076, OLMES_3330.
* Acyl-[acyl-carrier protein] + Malonyl-[acyl-carrier protein] => 3-Oxoacyl-[acyl-carrier protein]. Acyl-[acyl-carrier protein] + Malonyl-[acyl-carrier protein] <=> 3-Oxoacyl-[acyl-carrier protein] + CO2 + Acyl-carrier protein (R02768, EC 2.3.1.179, 2.3.1.41). Catalysed by 3-oxoacyl-[acyl-carrier-protein] synthase I: OLMES_1021, OLMES_1087, OLMES_2595, OLMES_4843, OLMES_4849; 3-oxoacyl-[acyl-carrier-protein] synthase II: OLMES_1018, OLMES_2226.
* 3-Oxoacyl-[acyl-carrier protein] <=> (3R)-3-Hydroxyacyl-[acyl-carrier protein]. (3R)-3-Hydroxyacyl-[acyl-carrier protein] + NADP+ <=> 3-Oxoacyl-[acyl-carrier protein] + NADPH + H+ (R02767, EC 1.1.1.100). Catalysed by 3-oxoacyl-[acyl-carrier protein] reductase: OLMES_1019, fabG, OLMES_4296, OLMES_4371.
* (3R)-3-Hydroxyacyl-[acyl-carrier protein] <=> trans-2,3-Dehydroacyl-[acyl-carrier protein]. (3R)-3-Hydroxyacyl-[acyl-carrier protein] <=> trans-2,3-Dehydroacyl-[acyl-carrier protein] + H2O (R10208, EC 4.2.1.59). Catalysed by 3-hydroxyacyl-[acyl-carrier protein] dehydratase / trans-2-decenoyl-[acyl-carrier protein] isomerase: fabA2, fabA1; 3-hydroxyacyl-[acyl-carrier-protein] dehydratase: fabZ.
* trans-2,3-Dehydroacyl-[acyl-carrier protein] <=> Acyl-[acyl-carrier protein]. Acyl-[acyl-carrier protein] + NAD+ <=> trans-2,3-Dehydroacyl-[acyl-carrier protein] + NADH + H+ (R01403, EC 1.3.1.9). Catalysed by enoyl-[acyl-carrier protein] reductase I: fabI.
* trans-2,3-Dehydroacyl-[acyl-carrier protein] <=> Acyl-[acyl-carrier protein]. Acyl-[acyl-carrier protein] + NADP+ <=> trans-2,3-Dehydroacyl-[acyl-carrier protein] + NADPH + H+ (R01404, EC 1.3.1.10). Catalysed by enoyl-[acyl-carrier protein] reductase I: fabI.
* Hexadecanoyl-[acp] + Malonyl-[acyl-carrier protein] => 3-Oxostearoyl-[acp]. Hexadecanoyl-[acp] + Malonyl-[acyl-carrier protein] <=> 3-Oxostearoyl-[acp] + Acyl-carrier protein + CO2 (R07762, EC 2.3.1.179, 2.3.1.41). Catalysed by 3-oxoacyl-[acyl-carrier-protein] synthase I: OLMES_1021, OLMES_1087, OLMES_2595, OLMES_4843, OLMES_4849; 3-oxoacyl-[acyl-carrier-protein] synthase II: OLMES_1018, OLMES_2226.
* 3-Oxostearoyl-[acp] <=> (3R)-3-Hydroxyoctadecanoyl-[acyl-carrier protein]. 3-Oxostearoyl-[acp] + NADPH + H+ <=> (3R)-3-Hydroxyoctadecanoyl-[acyl-carrier protein] + NADP+ (R07763, EC 1.1.1.100). Catalysed by 3-oxoacyl-[acyl-carrier protein] reductase: OLMES_1019, fabG, OLMES_4296, OLMES_4371.
* (3R)-3-Hydroxyoctadecanoyl-[acyl-carrier protein] <=> (2E)-Octadecenoyl-[acp]. (3R)-3-Hydroxyoctadecanoyl-[acyl-carrier protein] <=> (2E)-Octadecenoyl-[acp] + H2O (R07764, EC 2.3.1.-, 4.2.1.-). Catalysed by 3-hydroxyacyl-[acyl-carrier-protein] dehydratase: fabZ.
* (2E)-Octadecenoyl-[acp] <=> Octadecanoyl-[acyl-carrier protein]. (2E)-Octadecenoyl-[acp] + NADH + H+ <=> Octadecanoyl-[acyl-carrier protein] + NAD+ (R07765, EC 1.3.1.9). Catalysed by enoyl-[acyl-carrier protein] reductase I: fabI.
* trans-Dec-2-enoyl-[acp] <=> cis-Dec-3-enoyl-[acp] (R07639, EC 5.3.3.14). Catalysed by 3-hydroxyacyl-[acyl-carrier protein] dehydratase / trans-2-decenoyl-[acyl-carrier protein] isomerase: fabA2, fabA1.
* Long-chain fatty acid => Long-chain acyl-CoA. ATP + Long-chain fatty acid + CoA <=> AMP + Diphosphate + Long-chain acyl-CoA (R00390, EC 6.2.1.3). Catalysed by long-chain-fatty-acid---CoA ligase: OLMES_2181, OLMES_3076, OLMES_3330.

Other genes on the map:
* OLMES_1033: acyl carrier protein (ACP2) [K02078]
* OLMES_1034: acyl carrier protein [K02078]
* OLMES_2110: acyl carrier protein [K02078]
* OLMES_2225: acyl carrier protein [K02078]
* OLMES_2814: acyl carrier protein [K02078]
* OLMES_3769: acyl carrier protein [K02078]

Compounds on the reference map, across all species:
Acetyl-CoA; Malonyl-CoA; Palmitoyl-CoA; Acyl-[acyl-carrier protein]; Acyl-carrier protein; Hexadecanoic acid; Malonate; Long-chain fatty acid; 3-Oxoacyl-[acyl-carrier protein]; trans-2,3-Dehydroacyl-[acyl-carrier protein]; (9Z)-Octadecenoic acid; Oleoyl-[acyl-carrier protein]; Malonyl-[acyl-carrier protein]; (3R)-3-Hydroxyacyl-[acyl-carrier protein]; Octadecanoic acid; Decanoic acid; Dodecanoic acid; Long-chain acyl-CoA; Acetyl-[acyl-carrier protein]; Octadecanoyl-[acyl-carrier protein]; cis-Dec-3-enoyl-[acp]; But-2-enoyl-[acyl-carrier protein]; (3R)-3-Hydroxybutanoyl-[acyl-carrier protein]; (3R)-3-Hydroxydecanoyl-[acyl-carrier protein]; (3R)-3-Hydroxyoctanoyl-[acyl-carrier protein]; (3R)-3-Hydroxypalmitoyl-[acyl-carrier protein]; (3R)-3-Hydroxytetradecanoyl-[acyl-carrier protein]; Dodecanoyl-[acyl-carrier protein]; Acetoacetyl-[acp]; Butyryl-[acp]; 3-Oxohexanoyl-[acp]; (3R)-3-Hydroxyhexanoyl-[acyl-carrier protein]; trans-Hex-2-enoyl-[acp]; Hexanoyl-[acp]; 3-Oxooctanoyl-[acp]; trans-Oct-2-enoyl-[acp]; Octanoyl-[acp]; 3-Oxodecanoyl-[acp]; trans-Dec-2-enoyl-[acp]; Decanoyl-[acp]; 3-Oxododecanoyl-[acp]; (3R)-3-Hydroxydodecanoyl-[acyl-carrier protein]; trans-Dodec-2-enoyl-[acp]; 3-Oxotetradecanoyl-[acp]; trans-Tetradec-2-enoyl-[acp]; Tetradecanoyl-[acp]; 3-Oxohexadecanoyl-[acp]; trans-Hexadec-2-enoyl-[acp]; Hexadecanoyl-[acp]; Octanoic acid; Tetradecanoic acid; (9Z)-Hexadecenoic acid; 3-Oxostearoyl-[acp]; (3R)-3-Hydroxyoctadecanoyl-[acyl-carrier protein]; (2E)-Octadecenoyl-[acp]; Hexadecenoyl-[acyl-carrier protein]; Long-chain acyl-[acyl-carrier protein]; n-7 Unsaturated acyl-[acyl-carrier protein]

Modules complete in this genome:
* beta-Oxidation, acyl-CoA synthesis (M00086)
* Fatty acid biosynthesis, elongation (M00083)

Related pathways:
* Citrate cycle (TCA cycle); Fatty acid degradation; beta-Alanine metabolism; Glycerolipid metabolism; Glycerophospholipid metabolism; Pyruvate metabolism; Lipoic acid metabolism
